Organism: Anaerobiospirillum thomasii. Proteins placed by automatic annotation (unreviewed entries).

Sub-pathway: 3-deoxy-D-manno-octulosonate from D-ribulose 5-phosphate
Step 2 of 3: 3-deoxy-8-phosphooctulonate synthase (EC 2.5.1.55). Genes: kdsA (NCTC13093_01445, A0A2X0WWZ6)
  D-arabinose 5-phosphate + phosphoenolpyruvate + H2O = 3-deoxy-alpha-D-manno-2-octulosonate-8-phosphate + phosphate [RHEA:14053]

Pathway: 3-deoxy-D-manno-octulosonate biosynthesis (carbohydrate biosynthesis) in Anaerobiospirillum thomasii.
